3,8-divinyl-chlorophyllide a biosynthesis II (anaerobic) in Chlorella ohadii
Subsystem of Chlorella Ohadii GEM (fayazsoleymani/c_ohadii_GEM), a genome-scale metabolic model of Chlorella ohadii. It holds 3 reactions and 12 genes.
The model file names no subsystems; reactions are grouped by the subsystem or pathway that their identifiers have in BiGG, VMH, KEGG or MetaCyc, so a group may be only a fragment of its pathway.

reaction | equation | compartment | EC | gene rule | PMID
RXN-MG-PROTOPORPHYRIN-METHYLESTER-SYN: magnesium protoporphyrin IX methyltransferase;S-adenosyl-L-methionine:Mg-protoporphyrin IX methyltransferase | Mg-protoporphyrin [cytoplasm] + S-adenosyl-L-methionine [cytoplasm] + 0.00303491 prot_KAI7840079.1 [0] -> S-adenosyl-L-homocysteine [cytoplasm] + magnesium-protoporphyrin IX 13-monomethyl ester [cytoplasm] | several | 2.1.1.11 | KAI7840756.1 | -
arm_RXN1F-20: magnesium chelatase | Mg2+ [cytoplasm] + protoporphyrin IX [cytoplasm] + H2O [cytoplasm] + ATP [cytoplasm] -> pmet_RXN1F-20 [0] | several | 6.6.1.1 | KAI7835947.1 and KAI7837357.1 and KAI7837358.1 and KAI7841366.1 and KAI7841367.1 and KAI7841831.1 and KAI7843691.1 and KAI7843692.1 | -
arm_UROGENDECARBOX-RXN: uroporphyrinogen decarboxylase;uroporphyrinogen-III decarboxylase;uroporphyrinogen III decarboxylase | 4 H+ [thylakoidPlastid] + uroporphyrinogen-III [thylakoidPlastid] -> pmet_UROGENDECARBOX-RXN [0] | several | 4.1.1.37 | KAI7842067.1 or KAI7842066.1 or KAI7840333.1 | -